Organism: Shewanella violacea DSS12. Proteins placed by automatic annotation (unreviewed entries).

Sub-pathway: 7,8-dihydroneopterin triphosphate from GTP
Step 1 of 1: GTP cyclohydrolase I (EC 3.5.4.16). Genes: folE (SVI_4064, D4ZDX4)
  GTP + H2O = 7,8-dihydroneopterin 3'-triphosphate + formate + H(+) [RHEA:17473]

Pathway: 7,8-dihydroneopterin triphosphate biosynthesis (cofactor biosynthesis) in Shewanella violacea DSS12.
